A KEGG organism pathway
Organism: Solilutibacter oculi (Prokaryotes > Bacteria > other Gammaproteobacteria > Solilutibacter)
The steps and any description are KEGG's general ones. This genome's genes are matched to them by orthology.
Only part of this genome's gene assignments is listed here.

Genes
* ligA (DCD74_03720): DNA ligase [K01972; EC 6.5.1.2]
* DCD74_10380: DNA polymerase I [K02335; EC 2.7.7.7]
* DCD74_10400: DNA helicase II [K03657; EC 5.6.2.4]
* uvrC (DCD74_04585): excinuclease ABC subunit C [K03703]
* DCD74_02575: transcription-repair coupling factor [K03723; EC 5.6.2.4]

The pathway described above: Nucleotide excision repair - Solilutibacter oculi
KEGG pathway lue03420
Class: Genetic Information Processing > Replication and repair

Nucleotide excision repair (NER) is a mechanism to recognize and repair bulky DNA damage caused by compounds, environmental carcinogens, and exposure to UV-light. In humans hereditary defects in the NER pathway are linked to at least three diseases: xeroderma pigmentosum (XP), Cockayne syndrome (CS), and trichothiodystrophy (TTD). The repair of damaged DNA involves at least 30 polypeptides within two different sub-pathways of NER known as transcription-coupled repair (TCR-NER) and global genome repair (GGR-NER). TCR refers to the expedited repair of lesions located in the actively transcribed strand of genes by RNA polymerase II (RNAP II). In GGR-NER the first step of damage recognition involves XPC-hHR23B complex together with XPE complex (in prokaryotes, uvrAB complex). The following steps of GGR-NER and TCR-NER are similar.
